Pathway: Fatty acid biosynthesis - Intrasporangium calvum
KEGG pathway ica00061
Organism: Intrasporangium calvum (Prokaryotes > Bacteria > Actinomycetota > Intrasporangium)
Genes are placed on KEGG's reference pathway by orthology. The organism may not use every step.
Class: Metabolism > Lipid metabolism

Fatty acid biosynthesis, initiation (module M00082, partly present):
Step 1: Acetyl-CoA <=> Malonyl-CoA. ATP + Acetyl-CoA + HCO3- <=> ADP + Orthophosphate + Malonyl-CoA (R00742, EC 6.4.1.2). Catalysed by acetyl-CoA/propionyl-CoA/long-chain acyl-CoA carboxylase, biotin carboxylase, biotin carboxyl carrier protein: biotin (Intca_1228).
Step 2: Malonyl-CoA => Malonyl-[acyl-carrier protein]. Malonyl-CoA + Acyl-carrier protein <=> CoA + Malonyl-[acyl-carrier protein] (R01626, EC 2.3.1.39). Catalysed by [acyl-carrier-protein] S-malonyltransferase: Intca_2062.
Step 3: From the substrate of step 1: Acetyl-CoA => Acetyl-[acyl-carrier protein]. Reaction R01624. No gene is listed for this step.
Step 4: Acetyl-[acyl-carrier protein] + Malonyl-[acyl-carrier protein] => Acetoacetyl-[acp]. Acetyl-[acyl-carrier protein] + Malonyl-[acyl-carrier protein] <=> Acetoacetyl-[acp] + CO2 + Acyl-carrier protein (R04355, EC 2.3.1.179). Catalysed by 3-oxoacyl-[acyl-carrier-protein] synthase II: Intca_2065.
- Alternative to steps 3-4: Acetyl-CoA + Malonyl-[acyl-carrier protein] => Acetoacetyl-[acp]. Acetyl-CoA + Malonyl-[acyl-carrier protein] <=> Acetoacetyl-[acp] + CoA + CO2 (R10707, EC 2.3.1.180). Catalysed by 3-oxoacyl-[acyl-carrier-protein] synthase III: Intca_2063.

Further reactions:
- Acetoacetyl-[acp] <=> (3R)-3-Hydroxybutanoyl-[acyl-carrier protein]. (3R)-3-Hydroxybutanoyl-[acyl-carrier protein] + NADP+ <=> Acetoacetyl-[acp] + NADPH + H+ (R04533, EC 1.1.1.100). Catalysed by 3-oxoacyl-[acyl-carrier protein] reductase: Intca_1722, Intca_1889, Intca_2264, Intca_3212.
- Butyryl-[acp] + Malonyl-[acyl-carrier protein] => 3-Oxohexanoyl-[acp]. Butyryl-[acp] + Malonyl-[acyl-carrier protein] <=> 3-Oxohexanoyl-[acp] + CO2 + Acyl-carrier protein (R04952, EC 2.3.1.179). Catalysed by 3-oxoacyl-[acyl-carrier-protein] synthase II: Intca_2065.
- 3-Oxohexanoyl-[acp] <=> (3R)-3-Hydroxyhexanoyl-[acyl-carrier protein]. (3R)-3-Hydroxyhexanoyl-[acyl-carrier protein] + NADP+ <=> 3-Oxohexanoyl-[acp] + NADPH + H+ (R04953, EC 1.1.1.100). Catalysed by 3-oxoacyl-[acyl-carrier protein] reductase: Intca_1722, Intca_1889, Intca_2264, Intca_3212.
- Hexanoyl-[acp] + Malonyl-[acyl-carrier protein] => 3-Oxooctanoyl-[acp]. Hexanoyl-[acp] + Malonyl-[acyl-carrier protein] <=> 3-Oxooctanoyl-[acp] + CO2 + Acyl-carrier protein (R04957, EC 2.3.1.179). Catalysed by 3-oxoacyl-[acyl-carrier-protein] synthase II: Intca_2065.
- 3-Oxooctanoyl-[acp] <=> (3R)-3-Hydroxyoctanoyl-[acyl-carrier protein]. (3R)-3-Hydroxyoctanoyl-[acyl-carrier protein] + NADP+ <=> 3-Oxooctanoyl-[acp] + NADPH + H+ (R04536, EC 1.1.1.100). Catalysed by 3-oxoacyl-[acyl-carrier protein] reductase: Intca_1722, Intca_1889, Intca_2264, Intca_3212.
- Octanoyl-[acp] + Malonyl-[acyl-carrier protein] => 3-Oxodecanoyl-[acp]. Octanoyl-[acp] + Malonyl-[acyl-carrier protein] <=> 3-Oxodecanoyl-[acp] + CO2 + Acyl-carrier protein (R04960, EC 2.3.1.179). Catalysed by 3-oxoacyl-[acyl-carrier-protein] synthase II: Intca_2065.
- 3-Oxodecanoyl-[acp] <=> (3R)-3-Hydroxydecanoyl-[acyl-carrier protein]. (3R)-3-Hydroxydecanoyl-[acyl-carrier protein] + NADP+ <=> 3-Oxodecanoyl-[acp] + NADPH (R04534, EC 1.1.1.100). Catalysed by 3-oxoacyl-[acyl-carrier protein] reductase: Intca_1722, Intca_1889, Intca_2264, Intca_3212.
- Decanoyl-[acp] + Malonyl-[acyl-carrier protein] => 3-Oxododecanoyl-[acp]. Decanoyl-[acp] + Malonyl-[acyl-carrier protein] <=> 3-Oxododecanoyl-[acp] + CO2 + Acyl-carrier protein (R04963, EC 2.3.1.179). Catalysed by 3-oxoacyl-[acyl-carrier-protein] synthase II: Intca_2065.
- 3-Oxododecanoyl-[acp] <=> (3R)-3-Hydroxydodecanoyl-[acyl-carrier protein]. (3R)-3-Hydroxydodecanoyl-[acyl-carrier protein] + NADP+ <=> 3-Oxododecanoyl-[acp] + NADPH + H+ (R04964, EC 1.1.1.100). Catalysed by 3-oxoacyl-[acyl-carrier protein] reductase: Intca_1722, Intca_1889, Intca_2264, Intca_3212.
- Dodecanoyl-[acyl-carrier protein] + Malonyl-[acyl-carrier protein] => 3-Oxotetradecanoyl-[acp]. Dodecanoyl-[acyl-carrier protein] + Malonyl-[acyl-carrier protein] <=> 3-Oxotetradecanoyl-[acp] + CO2 + Acyl-carrier protein (R04726, EC 2.3.1.179). Catalysed by 3-oxoacyl-[acyl-carrier-protein] synthase II: Intca_2065.
- 3-Oxotetradecanoyl-[acp] <=> (3R)-3-Hydroxytetradecanoyl-[acyl-carrier protein]. (3R)-3-Hydroxytetradecanoyl-[acyl-carrier protein] + NADP+ <=> 3-Oxotetradecanoyl-[acp] + NADPH + H+ (R04566, EC 1.1.1.100). Catalysed by 3-oxoacyl-[acyl-carrier protein] reductase: Intca_1722, Intca_1889, Intca_2264, Intca_3212.
- Tetradecanoyl-[acp] + Malonyl-[acyl-carrier protein] => 3-Oxohexadecanoyl-[acp]. Tetradecanoyl-[acp] + Malonyl-[acyl-carrier protein] <=> 3-Oxohexadecanoyl-[acp] + CO2 + Acyl-carrier protein (R04968, EC 2.3.1.179). Catalysed by 3-oxoacyl-[acyl-carrier-protein] synthase II: Intca_2065.
- 3-Oxohexadecanoyl-[acp] <=> (3R)-3-Hydroxypalmitoyl-[acyl-carrier protein]. (3R)-3-Hydroxypalmitoyl-[acyl-carrier protein] + NADP+ <=> 3-Oxohexadecanoyl-[acp] + NADPH + H+ (R04543, EC 1.1.1.100). Catalysed by 3-oxoacyl-[acyl-carrier protein] reductase: Intca_1722, Intca_1889, Intca_2264, Intca_3212.
- Hexadecanoic acid => Palmitoyl-CoA. ATP + Hexadecanoic acid + CoA <=> AMP + Palmitoyl-CoA + Diphosphate (R01280, EC 6.2.1.3). Catalysed by long-chain-fatty-acid---CoA ligase: Intca_0363, Intca_1037, Intca_1412, Intca_1975, Intca_2220, Intca_3553.
- Acyl-[acyl-carrier protein] + Malonyl-[acyl-carrier protein] => 3-Oxoacyl-[acyl-carrier protein]. Acyl-[acyl-carrier protein] + Malonyl-[acyl-carrier protein] <=> 3-Oxoacyl-[acyl-carrier protein] + CO2 + Acyl-carrier protein (R02768, EC 2.3.1.179). Catalysed by 3-oxoacyl-[acyl-carrier-protein] synthase II: Intca_2065.
- 3-Oxoacyl-[acyl-carrier protein] <=> (3R)-3-Hydroxyacyl-[acyl-carrier protein]. (3R)-3-Hydroxyacyl-[acyl-carrier protein] + NADP+ <=> 3-Oxoacyl-[acyl-carrier protein] + NADPH + H+ (R02767, EC 1.1.1.100). Catalysed by 3-oxoacyl-[acyl-carrier protein] reductase: Intca_1722, Intca_1889, Intca_2264, Intca_3212.
- Hexadecanoyl-[acp] + Malonyl-[acyl-carrier protein] => 3-Oxostearoyl-[acp]. Hexadecanoyl-[acp] + Malonyl-[acyl-carrier protein] <=> 3-Oxostearoyl-[acp] + Acyl-carrier protein + CO2 (R07762, EC 2.3.1.179). Catalysed by 3-oxoacyl-[acyl-carrier-protein] synthase II: Intca_2065.
- 3-Oxostearoyl-[acp] <=> (3R)-3-Hydroxyoctadecanoyl-[acyl-carrier protein]. 3-Oxostearoyl-[acp] + NADPH + H+ <=> (3R)-3-Hydroxyoctadecanoyl-[acyl-carrier protein] + NADP+ (R07763, EC 1.1.1.100). Catalysed by 3-oxoacyl-[acyl-carrier protein] reductase: Intca_1722, Intca_1889, Intca_2264, Intca_3212.
- Long-chain fatty acid => Long-chain acyl-CoA. ATP + Long-chain fatty acid + CoA <=> AMP + Diphosphate + Long-chain acyl-CoA (R00390, EC 6.2.1.3). Catalysed by long-chain-fatty-acid---CoA ligase: Intca_0363, Intca_1037, Intca_1412, Intca_1975, Intca_2220, Intca_3553.

Compounds on the reference map, across all species:
Acetyl-CoA; Malonyl-CoA; Palmitoyl-CoA; Acyl-[acyl-carrier protein]; Acyl-carrier protein; Hexadecanoic acid; Malonate; Long-chain fatty acid; 3-Oxoacyl-[acyl-carrier protein]; trans-2,3-Dehydroacyl-[acyl-carrier protein]; (9Z)-Octadecenoic acid; Oleoyl-[acyl-carrier protein]; Malonyl-[acyl-carrier protein]; (3R)-3-Hydroxyacyl-[acyl-carrier protein]; Octadecanoic acid; Decanoic acid; Dodecanoic acid; Long-chain acyl-CoA; Acetyl-[acyl-carrier protein]; Octadecanoyl-[acyl-carrier protein]; cis-Dec-3-enoyl-[acp]; But-2-enoyl-[acyl-carrier protein]; (3R)-3-Hydroxybutanoyl-[acyl-carrier protein]; (3R)-3-Hydroxydecanoyl-[acyl-carrier protein]; (3R)-3-Hydroxyoctanoyl-[acyl-carrier protein]; (3R)-3-Hydroxypalmitoyl-[acyl-carrier protein]; (3R)-3-Hydroxytetradecanoyl-[acyl-carrier protein]; Dodecanoyl-[acyl-carrier protein]; Acetoacetyl-[acp]; Butyryl-[acp]; 3-Oxohexanoyl-[acp]; (3R)-3-Hydroxyhexanoyl-[acyl-carrier protein]; trans-Hex-2-enoyl-[acp]; Hexanoyl-[acp]; 3-Oxooctanoyl-[acp]; trans-Oct-2-enoyl-[acp]; Octanoyl-[acp]; 3-Oxodecanoyl-[acp]; trans-Dec-2-enoyl-[acp]; Decanoyl-[acp]; 3-Oxododecanoyl-[acp]; (3R)-3-Hydroxydodecanoyl-[acyl-carrier protein]; trans-Dodec-2-enoyl-[acp]; 3-Oxotetradecanoyl-[acp]; trans-Tetradec-2-enoyl-[acp]; Tetradecanoyl-[acp]; 3-Oxohexadecanoyl-[acp]; trans-Hexadec-2-enoyl-[acp]; Hexadecanoyl-[acp]; Octanoic acid; Tetradecanoic acid; (9Z)-Hexadecenoic acid; 3-Oxostearoyl-[acp]; (3R)-3-Hydroxyoctadecanoyl-[acyl-carrier protein]; (2E)-Octadecenoyl-[acp]; Hexadecenoyl-[acyl-carrier protein]; Long-chain acyl-[acyl-carrier protein]; n-7 Unsaturated acyl-[acyl-carrier protein]

Modules complete in this genome:
- beta-Oxidation, acyl-CoA synthesis (M00086)

Related pathways:
- Citrate cycle (TCA cycle); Fatty acid degradation; Mycolic acid biosynthesis; beta-Alanine metabolism; Glycerolipid metabolism; Glycerophospholipid metabolism; Pyruvate metabolism; Lipoic acid metabolism
